Organism: Populus trichocarpa
Source: MapMan bin assignment (PLAZA 5.0)

Genes assigned to this bin (6):
- LOC7481781 (vesicle-associated membrane protein 722)
- LOC7493202 (vesicle-associated membrane protein 721)
- LOC18103896 (vesicle-associated membrane protein 722)
- LOC7488622 (vesicle-associated membrane protein 722)
- LOC7460516 (vesicle-associated membrane protein 722)
- LOC18110906 (vesicle-associated membrane protein 724)

MapMan bin: Cell cycle organisation > cytokinesis > cell-plate formation > SNARE cell-plate vesicle fusion complex > R-SNARE component VAMP721/VAMP722
Identifier: 13.4.2.3.4
Parent bin: Cell cycle organisation > cytokinesis > cell-plate formation > SNARE cell-plate vesicle fusion complex
